Base excision repair - Klebsiella planticola
KEGG pathway rpln03410
Organism: Klebsiella planticola (Prokaryotes > Bacteria > Enterobacteria > Klebsiella)
Genes are placed on KEGG's reference pathway by orthology. The organism may not use every step.
Class: Genetic Information Processing > Replication and repair

[Genes]
B1209_11735: endonuclease III [K10773; EC 3.2.2.-, 4.2.99.18]
B1209_06050: uracil-DNA glycosylase [K03648; EC 3.2.2.27]
B1209_03735: A/G-specific adenine glycosylase [K03575; EC 3.2.2.31]
B1209_19070: endonuclease VIII [K05522; EC 3.2.2.-, 4.2.99.18]
B1209_08205: DNA-3-methyladenine glycosylase 2 [K01247; EC 3.2.2.21]
B1209_00975: DNA-3-methyladenine glycosylase I [K01246; EC 3.2.2.20]
B1209_03205: double-stranded uracil-DNA glycosylase [K03649; EC 3.2.2.28]
B1209_15915: exodeoxyribonuclease III [K01142; EC 3.1.11.2]
B1209_07745: deoxyribonuclease IV [K01151; EC 3.1.21.2]
B1209_26730: DNA polymerase I [K02335; EC 2.7.7.7]
B1209_04155: single-stranded-DNA-specific exonuclease RecJ [K07462; EC 3.1.-.-]
ligA (B1209_06710): DNA ligase (NAD(+)) LigA [K01972; EC 6.5.1.2]
